Clusters of the STRING functional association network
Organism: Eucalyptus grandis
Each line gives the genes, then the name.

EUGRSUZ_I00386, A0A059BHB0, EUGRSUZ_F02653, EUGRSUZ_E04215, A0A059CC18 -> L-ascorbate oxidase, plants, and Laccase, third cupredoxin domain
EUGRSUZ_K01066, EUGRSUZ_J02293, EUGRSUZ_B02325, EUGRSUZ_B02324, EUGRSUZ_B02323 -> m-AAA complex, and Prohibitin
EUGRSUZ_J01040, EUGRSUZ_I00385, EUGRSUZ_F00597, EUGRSUZ_F02652, EUGRSUZ_F04158, EUGRSUZ_B02438, EUGRSUZ_A00634 -> Mixed, incl. Ascorbate oxidase, third cupredoxin domain, and Ferroportin-1
EUGRSUZ_I00990, EUGRSUZ_I01001, EUGRSUZ_I01478, EUGRSUZ_H05072, EUGRSUZ_F03538, EUGRSUZ_B01995 -> Ascorbate oxidase homologue, first cupredoxin domain, and Xylanase inhibitor I-like
EUGRSUZ_L00173, EUGRSUZ_K03174, EUGRSUZ_J00786, EUGRSUZ_I00388, EUGRSUZ_H02227, EUGRSUZ_H03665, EUGRSUZ_H03650, EUGRSUZ_H04936, EUGRSUZ_G00769, EUGRSUZ_G01920, EUGRSUZ_G02703, EUGRSUZ_G03105, EUGRSUZ_F02649, EUGRSUZ_F04129, EUGRSUZ_E00505, EUGRSUZ_E00578, EUGRSUZ_E03932, EUGRSUZ_E04220, EUGRSUZ_D01794, EUGRSUZ_C00131, EUGRSUZ_C00731, EUGRSUZ_C01069, EUGRSUZ_C02245, EUGRSUZ_C03872 -> Mixed, incl. P-type ATPase, subfamily IB, and Protein SODIUM POTASSIUM ROOT DEFECTIVE 1-3/ATX1
EUGRSUZ_L00173, EUGRSUZ_K03174, EUGRSUZ_J00786, EUGRSUZ_H02227, EUGRSUZ_H03665, EUGRSUZ_H03650, EUGRSUZ_G00769, EUGRSUZ_G01920, EUGRSUZ_G02703, EUGRSUZ_G03105, EUGRSUZ_F04129, EUGRSUZ_E00505, EUGRSUZ_E00578, EUGRSUZ_D01794, EUGRSUZ_C00131, EUGRSUZ_C00731, EUGRSUZ_C01069, EUGRSUZ_C02245, EUGRSUZ_C03872 -> Mixed, incl. P-type ATPase, subfamily IB, and Protein SODIUM POTASSIUM ROOT DEFECTIVE 1-3/ATX1
EUGRSUZ_L00173, EUGRSUZ_J00786, EUGRSUZ_H03650, EUGRSUZ_G00769, EUGRSUZ_G02703, EUGRSUZ_G03105, EUGRSUZ_E00505, EUGRSUZ_E00578, EUGRSUZ_C00731, EUGRSUZ_C01069, EUGRSUZ_C02245, EUGRSUZ_C03872 -> Mixed, incl. P-type ATPase, subfamily IB, and Protein SODIUM POTASSIUM ROOT DEFECTIVE 1-3/ATX1
EUGRSUZ_L00173, EUGRSUZ_J00786, EUGRSUZ_H03650, EUGRSUZ_E00505, EUGRSUZ_C02245 -> P-type ATPase, subfamily IB, and Proline-rich nuclear receptor coactivator motif
EUGRSUZ_H02227, EUGRSUZ_G01920, EUGRSUZ_F04129, EUGRSUZ_D01794, EUGRSUZ_C00131 -> P-type zinc transporter activity, and Magnesium transporter NIPA
EUGRSUZ_J03170, EUGRSUZ_J03171, EUGRSUZ_I00360, EUGRSUZ_I00361, EUGRSUZ_G00840, EUGRSUZ_G02197, A0A059BGD2, EUGRSUZ_F02651, EUGRSUZ_F04157, EUGRSUZ_C03119, EUGRSUZ_B00864, EUGRSUZ_A00629, EUGRSUZ_A00630, EUGRSUZ_A00635, EUGRSUZ_A00632 -> Mixed, incl. Ferroportin-1, and Positive regulation of defense response to insect
EUGRSUZ_G00840, EUGRSUZ_G02197, EUGRSUZ_B00864, EUGRSUZ_A00629, EUGRSUZ_A00630, EUGRSUZ_A00635 -> Ferroportin-1, and Cellular response to phosphate starvation
EUGRSUZ_J03170, EUGRSUZ_J03171, EUGRSUZ_I00360, EUGRSUZ_I00361, EUGRSUZ_F04157 -> Positive regulation of defense response to insect, and Lignin catabolic process
A0A058ZV28, EUGRSUZ_J00532, EUGRSUZ_H01991, EUGRSUZ_C02517, EUGRSUZ_B02428 -> Haemolysin-III related, and Ascorbate oxidase homologue, first cupredoxin domain
EUGRSUZ_K01126, EUGRSUZ_I01422, EUGRSUZ_D01759, EUGRSUZ_B00862, EUGRSUZ_A01681 -> Mixed, incl. Heavy metal-associated isoprenylated plant protein 1/3/5/6, and Heavy metal binding protein HIPP-like
EUGRSUZ_F01970, EUGRSUZ_F01964, EUGRSUZ_B00678, EUGRSUZ_B02866, EUGRSUZ_A02573 -> TatD related DNase, and Protein transport by the Tat complex
EUGRSUZ_J00424, EUGRSUZ_H04217, EUGRSUZ_H04960, EUGRSUZ_F04462, EUGRSUZ_D01758, EUGRSUZ_D02583 -> Chloroplast protein-transporting ATPase activity
EUGRSUZ_J01485, EUGRSUZ_I02284, EUGRSUZ_H02213, EUGRSUZ_F02674, EUGRSUZ_F04160, EUGRSUZ_F04163, EUGRSUZ_F04159, EUGRSUZ_E03355, EUGRSUZ_C02335, EUGRSUZ_B02066 -> Herpesvirus UL139, cytomegalovirus, and Multicopper oxidases, conserved site
EUGRSUZ_J01485, EUGRSUZ_I02284, EUGRSUZ_H02213, EUGRSUZ_F04160, EUGRSUZ_F04159 -> Herpesvirus UL139, cytomegalovirus, and Multicopper oxidases, conserved site
EUGRSUZ_L02462, A0A058ZV25, EUGRSUZ_K01348, EUGRSUZ_K01343, EUGRSUZ_K01349, EUGRSUZ_K01297, EUGRSUZ_K01345, EUGRSUZ_K01344, EUGRSUZ_K02239, EUGRSUZ_K02961, EUGRSUZ_K03452, EUGRSUZ_J00789, EUGRSUZ_J01772, EUGRSUZ_J01168, EUGRSUZ_J01747, EUGRSUZ_J01994, EUGRSUZ_J01991, EUGRSUZ_J03115, EUGRSUZ_G02069, EUGRSUZ_G03088, EUGRSUZ_G02893, EUGRSUZ_F00133, EUGRSUZ_F01504, EUGRSUZ_F02273, EUGRSUZ_F04019, EUGRSUZ_F04468, EUGRSUZ_F04020, EUGRSUZ_F04336, EUGRSUZ_F04467, EUGRSUZ_F04469, EUGRSUZ_F04337, EUGRSUZ_E00107, EUGRSUZ_E01090, EUGRSUZ_E01915, EUGRSUZ_E01901, A0A059C5E5, EUGRSUZ_E01913, A0A059C6A6, EUGRSUZ_E03919, EUGRSUZ_D00016, EUGRSUZ_D01644, EUGRSUZ_D01863, EUGRSUZ_C00353, EUGRSUZ_C01079, EUGRSUZ_B00068, EUGRSUZ_B01816, EUGRSUZ_B02315, EUGRSUZ_B02234, EUGRSUZ_B02299, EUGRSUZ_B02300, EUGRSUZ_A00916, EUGRSUZ_A00921, EUGRSUZ_A00918, EUGRSUZ_A00950, EUGRSUZ_A02454, EUGRSUZ_A02749, EUGRSUZ_A02751 -> Mixed, incl. Zinc ion transmembrane transport, and Dimerisation domain of Zinc Transporter
EUGRSUZ_L02462, A0A058ZV25, EUGRSUZ_K01348, EUGRSUZ_K01343, EUGRSUZ_K01349, EUGRSUZ_K01297, EUGRSUZ_K01345, EUGRSUZ_K01344, EUGRSUZ_K02961, EUGRSUZ_K03452, EUGRSUZ_J00789, EUGRSUZ_J01168, EUGRSUZ_J01747, EUGRSUZ_J03115, EUGRSUZ_G02069, EUGRSUZ_G03088, EUGRSUZ_G02893, EUGRSUZ_F00133, EUGRSUZ_F02273, EUGRSUZ_F04019, EUGRSUZ_F04468, EUGRSUZ_F04020, EUGRSUZ_F04336, EUGRSUZ_F04467, EUGRSUZ_F04469, EUGRSUZ_F04337, EUGRSUZ_E00107, EUGRSUZ_E01090, EUGRSUZ_E01915, EUGRSUZ_E01901, A0A059C5E5, EUGRSUZ_E01913, A0A059C6A6, EUGRSUZ_D00016, EUGRSUZ_D01644, EUGRSUZ_C00353, EUGRSUZ_C01079, EUGRSUZ_B01816, EUGRSUZ_B02234, EUGRSUZ_B02299, EUGRSUZ_B02300, EUGRSUZ_A00916, EUGRSUZ_A00921, EUGRSUZ_A00918, EUGRSUZ_A02454, EUGRSUZ_A02749, EUGRSUZ_A02751 -> Zinc ion transmembrane transport, and Dimerisation domain of Zinc Transporter
EUGRSUZ_L02462, A0A058ZV25, EUGRSUZ_K01297, EUGRSUZ_K01345, EUGRSUZ_K02961, EUGRSUZ_K03452, EUGRSUZ_J00789, EUGRSUZ_J01168, EUGRSUZ_J01747, EUGRSUZ_J03115, EUGRSUZ_G02069, EUGRSUZ_G03088, EUGRSUZ_G02893, EUGRSUZ_F00133, EUGRSUZ_F02273, EUGRSUZ_F04019, EUGRSUZ_F04468, EUGRSUZ_F04020, EUGRSUZ_F04336, EUGRSUZ_F04467, EUGRSUZ_F04469, EUGRSUZ_F04337, EUGRSUZ_E00107, EUGRSUZ_E01090, EUGRSUZ_E01915, EUGRSUZ_E01901, A0A059C5E5, EUGRSUZ_E01913, A0A059C6A6, EUGRSUZ_D00016, EUGRSUZ_D01644, EUGRSUZ_C00353, EUGRSUZ_C01079, EUGRSUZ_B01816, EUGRSUZ_B02234, EUGRSUZ_B02299, EUGRSUZ_B02300, EUGRSUZ_A00916, EUGRSUZ_A00921, EUGRSUZ_A02454, EUGRSUZ_A02749, EUGRSUZ_A02751 -> Zinc ion transmembrane transport, and Dimerisation domain of Zinc Transporter
EUGRSUZ_L02462, A0A058ZV25, EUGRSUZ_K01297, EUGRSUZ_K02961, EUGRSUZ_K03452, EUGRSUZ_J00789, EUGRSUZ_J01168, EUGRSUZ_J01747, EUGRSUZ_J03115, EUGRSUZ_G02069, EUGRSUZ_G03088, EUGRSUZ_G02893, EUGRSUZ_F00133, EUGRSUZ_F02273, EUGRSUZ_F04019, EUGRSUZ_F04468, EUGRSUZ_F04020, EUGRSUZ_F04336, EUGRSUZ_F04467, EUGRSUZ_F04469, EUGRSUZ_F04337, EUGRSUZ_E00107, EUGRSUZ_E01090, EUGRSUZ_E01915, EUGRSUZ_E01901, A0A059C5E5, EUGRSUZ_E01913, A0A059C6A6, EUGRSUZ_D01644, EUGRSUZ_C00353, EUGRSUZ_B01816, EUGRSUZ_B02234, EUGRSUZ_B02299, EUGRSUZ_B02300, EUGRSUZ_A02454, EUGRSUZ_A02749, EUGRSUZ_A02751 -> Mixed, incl. Cation efflux transmembrane domain superfamily, and Zinc/iron permease
EUGRSUZ_L02462, A0A058ZV25, EUGRSUZ_K01297, EUGRSUZ_K02961, EUGRSUZ_K03452, EUGRSUZ_J00789, EUGRSUZ_J01168, EUGRSUZ_J01747, EUGRSUZ_J03115, EUGRSUZ_G02069, EUGRSUZ_G03088, EUGRSUZ_G02893, EUGRSUZ_F00133, EUGRSUZ_F02273, EUGRSUZ_F04019, EUGRSUZ_F04468, EUGRSUZ_F04020, EUGRSUZ_F04336, EUGRSUZ_F04467, EUGRSUZ_F04469, EUGRSUZ_F04337, EUGRSUZ_E00107, EUGRSUZ_E01090, EUGRSUZ_D01644, EUGRSUZ_C00353, EUGRSUZ_B01816, EUGRSUZ_B02234, EUGRSUZ_B02299, EUGRSUZ_B02300, EUGRSUZ_A02454, EUGRSUZ_A02749, EUGRSUZ_A02751 -> Mixed, incl. Cation efflux transmembrane domain superfamily, and NRAMP family
EUGRSUZ_K01297, EUGRSUZ_K03452, EUGRSUZ_J00789, EUGRSUZ_J01747, EUGRSUZ_G02069, EUGRSUZ_G02893, EUGRSUZ_F04019, EUGRSUZ_F04468, EUGRSUZ_F04020, EUGRSUZ_F04467, EUGRSUZ_F04469, EUGRSUZ_D01644, EUGRSUZ_B02234, EUGRSUZ_B02299, EUGRSUZ_B02300, EUGRSUZ_A02454 -> Cation efflux transmembrane domain superfamily, and Zinc/iron permease
EUGRSUZ_K03452, EUGRSUZ_J00789, EUGRSUZ_J01747, EUGRSUZ_G02069, EUGRSUZ_G02893, EUGRSUZ_F04019, EUGRSUZ_F04020, EUGRSUZ_D01644, EUGRSUZ_B02299, EUGRSUZ_B02300, EUGRSUZ_A02454 -> Cation efflux transmembrane domain superfamily, and Cellular zinc ion homeostasis
EUGRSUZ_J00789, EUGRSUZ_J01747, EUGRSUZ_G02069, EUGRSUZ_F04019, EUGRSUZ_A02454 -> Cellular zinc ion homeostasis, and Zinc/iron permease
EUGRSUZ_K03452, EUGRSUZ_G02893, EUGRSUZ_F04020, EUGRSUZ_B02299, EUGRSUZ_B02300 -> Cation efflux transmembrane domain superfamily
EUGRSUZ_L02462, EUGRSUZ_K02961, EUGRSUZ_J03115, EUGRSUZ_G03088, EUGRSUZ_F00133, EUGRSUZ_F02273, EUGRSUZ_F04336, EUGRSUZ_F04337, EUGRSUZ_E00107, EUGRSUZ_B01816, EUGRSUZ_A02749, EUGRSUZ_A02751 -> NRAMP family, and Ferric-chelate reductase (NADH) activity
EUGRSUZ_J03115, EUGRSUZ_G03088, EUGRSUZ_F04336, EUGRSUZ_F04337, EUGRSUZ_E00107, EUGRSUZ_A02751 -> NRAMP family, and Ferric-chelate reductase (NADH) activity
EUGRSUZ_J01994, EUGRSUZ_J01991, EUGRSUZ_F01504, EUGRSUZ_D01863, EUGRSUZ_B02315, EUGRSUZ_A00950 -> Copper ion transmembrane transport, and Carbohydrate-binding X8 domain-containing protein, plant
EUGRSUZ_L00157, EUGRSUZ_L00159, EUGRSUZ_L00158, A0A058ZZ32, EUGRSUZ_K02803, EUGRSUZ_I02193, EUGRSUZ_I02184, EUGRSUZ_I02699, EUGRSUZ_I02700, EUGRSUZ_I02698, EUGRSUZ_H00148, EUGRSUZ_G02084, EUGRSUZ_G02303, EUGRSUZ_F00180, EUGRSUZ_F02714, EUGRSUZ_F03813, EUGRSUZ_E00219, EUGRSUZ_E03859, EUGRSUZ_C02475, EUGRSUZ_B00741, EUGRSUZ_B01535, EUGRSUZ_B02691, EUGRSUZ_B02690, EUGRSUZ_B03404, EUGRSUZ_B03998 -> VIT family, and Phloem transport
EUGRSUZ_L00157, EUGRSUZ_L00159, EUGRSUZ_L00158, EUGRSUZ_I02184, EUGRSUZ_I02699, EUGRSUZ_I02700, EUGRSUZ_I02698, EUGRSUZ_H00148, EUGRSUZ_G02084, EUGRSUZ_G02303, EUGRSUZ_F02714, EUGRSUZ_F03813, EUGRSUZ_E00219, EUGRSUZ_E03859, EUGRSUZ_C02475, EUGRSUZ_B00741, EUGRSUZ_B02691, EUGRSUZ_B02690, EUGRSUZ_B03404, EUGRSUZ_B03998 -> VIT family, and Phloem transport
EUGRSUZ_I02184, EUGRSUZ_I02699, EUGRSUZ_I02700, EUGRSUZ_I02698, EUGRSUZ_H00148, EUGRSUZ_G02084, EUGRSUZ_F02714, EUGRSUZ_E00219, EUGRSUZ_B02691, EUGRSUZ_B02690, EUGRSUZ_B03998 -> VIT family
EUGRSUZ_I02699, EUGRSUZ_I02700, EUGRSUZ_I02698, EUGRSUZ_G02084, EUGRSUZ_B02691, EUGRSUZ_B02690 -> VIT family
EUGRSUZ_L00157, EUGRSUZ_L00159, EUGRSUZ_G02303, EUGRSUZ_E03859, EUGRSUZ_B00741 -> Hemerythrin-like, and Phloem transport
EUGRSUZ_L01615, EUGRSUZ_L02422, EUGRSUZ_L01081, EUGRSUZ_L01264, EUGRSUZ_K00500, EUGRSUZ_K00534, EUGRSUZ_K00568, EUGRSUZ_K00570, EUGRSUZ_K00501, EUGRSUZ_K00514, EUGRSUZ_K00531, EUGRSUZ_K00573, A0A059A040, EUGRSUZ_K00572, EUGRSUZ_J02874, EUGRSUZ_J02875, EUGRSUZ_I00319, EUGRSUZ_I01894, EUGRSUZ_I01740, EUGRSUZ_I01895, EUGRSUZ_I02042, EUGRSUZ_I01886, EUGRSUZ_I01892, EUGRSUZ_H02501, EUGRSUZ_H04677, EUGRSUZ_G02906, EUGRSUZ_F02074, EUGRSUZ_F02081, EUGRSUZ_F02082, EUGRSUZ_F02083, EUGRSUZ_F02073, A0A059BR84, A0A059BS28, EUGRSUZ_E00260, EUGRSUZ_E00827, A0A059CBK9, A0A059CBU3, EUGRSUZ_D00233, EUGRSUZ_D00348, EUGRSUZ_D00349, EUGRSUZ_D00350, EUGRSUZ_C02210, EUGRSUZ_B04035, EUGRSUZ_A01009, EUGRSUZ_A01007, EUGRSUZ_A01005, EUGRSUZ_A01006, EUGRSUZ_A02657, EUGRSUZ_A02675, EUGRSUZ_A02674 -> ABC transporter type 1, transmembrane domain superfamily
EUGRSUZ_L01615, EUGRSUZ_L02422, EUGRSUZ_L01081, EUGRSUZ_L01264, EUGRSUZ_K00500, EUGRSUZ_K00534, EUGRSUZ_K00568, EUGRSUZ_K00570, EUGRSUZ_K00501, EUGRSUZ_K00514, EUGRSUZ_K00531, EUGRSUZ_K00573, A0A059A040, EUGRSUZ_K00572, EUGRSUZ_J02874, EUGRSUZ_I00319, EUGRSUZ_I01894, EUGRSUZ_I01740, EUGRSUZ_I02042, EUGRSUZ_I01886, EUGRSUZ_I01892, EUGRSUZ_H02501, EUGRSUZ_G02906, EUGRSUZ_F02074, EUGRSUZ_F02081, EUGRSUZ_F02082, EUGRSUZ_F02083, EUGRSUZ_F02073, A0A059BR84, A0A059BS28, EUGRSUZ_E00827, A0A059CBK9, A0A059CBU3, EUGRSUZ_D00348, EUGRSUZ_D00349, EUGRSUZ_D00350, EUGRSUZ_C02210, EUGRSUZ_B04035, EUGRSUZ_A01007, EUGRSUZ_A01005, EUGRSUZ_A01006, EUGRSUZ_A02657, EUGRSUZ_A02675, EUGRSUZ_A02674 -> ABC transporter type 1, transmembrane domain superfamily
EUGRSUZ_L02422, EUGRSUZ_L01081, EUGRSUZ_L01264, EUGRSUZ_K00500, EUGRSUZ_K00534, EUGRSUZ_K00501, A0A059A040, EUGRSUZ_K00572, EUGRSUZ_J02874, EUGRSUZ_I00319, EUGRSUZ_I01894, EUGRSUZ_I01740, EUGRSUZ_I02042, EUGRSUZ_I01886, EUGRSUZ_I01892, EUGRSUZ_H02501, EUGRSUZ_G02906, EUGRSUZ_F02082, A0A059BR84, A0A059BS28, EUGRSUZ_E00827, A0A059CBK9, A0A059CBU3, EUGRSUZ_C02210, EUGRSUZ_B04035, EUGRSUZ_A01007, EUGRSUZ_A02657 -> Type 1 protein exporter, and ABC-type xenobiotic transporter activity
EUGRSUZ_L02422, EUGRSUZ_L01081, EUGRSUZ_L01264, EUGRSUZ_K00501, A0A059A040, EUGRSUZ_K00572, EUGRSUZ_J02874, EUGRSUZ_I00319, EUGRSUZ_I01740, EUGRSUZ_I02042, EUGRSUZ_I01892, EUGRSUZ_H02501, EUGRSUZ_G02906, EUGRSUZ_F02082, A0A059BR84, A0A059BS28, A0A059CBK9, A0A059CBU3, EUGRSUZ_C02210, EUGRSUZ_B04035, EUGRSUZ_A02657 -> Type 1 protein exporter, and ABC-type xenobiotic transporter activity
EUGRSUZ_L01081, EUGRSUZ_L01264, EUGRSUZ_K00501, A0A059A040, EUGRSUZ_K00572, EUGRSUZ_J02874, EUGRSUZ_G02906, EUGRSUZ_F02082, A0A059BR84, A0A059BS28, A0A059CBK9 -> Pigment accumulation in tissues, and ABC-type xenobiotic transporter activity
